Organism: Luteibacter yeojuensis. Proteins placed by automatic annotation (unreviewed entries).

Sub-pathway: FMN from riboflavin (ATP route)
Step 1 of 1: riboflavin kinase (EC 2.7.1.26); FAD synthase (EC 2.7.7.2). Genes: VI08_19925 (A0A0F3K192), HBF32_08415 (A0A7X5QUA3)
  riboflavin + ATP = FMN + ADP + H(+) [RHEA:14357]
  FMN + ATP + H(+) = FAD + diphosphate [RHEA:17237]

Pathway: FMN biosynthesis (cofactor biosynthesis) in Luteibacter yeojuensis.
